Organism: Rattus norvegicus (translated from human by orthology)

Regulation collected from pathway and interaction resources:
1. A0A0G2JSI8 regulates transcription of [this gene product] [HTRIdb; PMID 20610535]

Target: Olfml2b
Identifier: D4A0J7